Oxidative Phosphorylation in Aureimonas altamirensis DSM 21988
Subsystem of EMBL GEMs Aureimonas altamirensis DSM 21988, a genome-scale metabolic model of Aureimonas altamirensis DSM 21988. It holds 22 reactions and 26 genes.
The model file names no subsystems; reactions are grouped by the subsystem or pathway that their identifiers have in BiGG, VMH, KEGG or MetaCyc, so a group may be only a fragment of its pathway.

- 2 H+ [cytosol] + 0.5 O2 [cytosol] + Ubiquinol-8 [cytosol] => H2O [cytosol] + Ubiquinone-8 [cytosol] + 2 H+ [extracellular space]. Cytochrome oxidase bd (ubiquinol-8: 2 protons), encoded by WP_060608784.1 and WP_060608786.1.
- 2 H+ [cytosol] + 0.5 O2 [cytosol] + Ubiquinol-8 [cytosol] => H2O [cytosol] + Ubiquinone-8 [cytosol] + 2 H+ [periplasm]. Cytochrome oxidase bd (ubiquinol-8: 2 protons) (periplasm), encoded by (WP_060603743.1 and WP_060603747.1) or (WP_060608784.1 and WP_060608786.1).
- 2.5 H+ [cytosol] + 0.5 O2 [cytosol] + Ubiquinol-8 [cytosol] => H2O [cytosol] + Ubiquinone-8 [cytosol] + 2.5 H+ [extracellular space]. Cytochrome oxidase bo3 (ubiquinol-8: 2.5 protons), encoded by WP_060606414.1 and WP_060606417.1 and WP_060606421.1 and WP_082646917.1.
- 4 H+ [cytosol] + 0.5 O2 [cytosol] + Ubiquinol-8 [cytosol] => H2O [cytosol] + Ubiquinone-8 [cytosol] + 4 H+ [periplasm]. Cytochrome oxidase bo3 (ubiquinol-8: 4 protons) (periplasm), encoded by WP_060606414.1 and WP_060606417.1 and WP_060606421.1 and WP_082646917.1.
- Glycerol 3-phosphate + Ubiquinone-8 => Dihydroxyacetone phosphate + Ubiquinol-8 in the cytosol. Glycerol-3-phosphate dehydrogenase (ubiquinone-8), encoded by WP_060600063.1 or WP_060602341.1.
- Ubiquinone-8 [cytosol] + D-Glucose [periplasm] + H2O [periplasm] => Ubiquinol-8 [cytosol] + D-Gluconate [periplasm] + H+ [periplasm]. Glucose dehydrogenase (ubiquinone-8 as acceptor) (periplasm), encoded by WP_060609602.1 or WP_060610393.1.
- D-Lactate + Ubiquinone-8 => Pyruvate + Ubiquinol-8 in the cytosol. D-lactate dehydrogenase, encoded by WP_060607919.1.
- H2O + Pyruvate + Ubiquinone-8 => Acetate + CO2 + Ubiquinol-8 in the cytosol. Pyruvate oxidase, encoded by WP_060608443.1.
- L-Lactate + Ubiquinone-8 => Pyruvate + Ubiquinol-8 in the cytosol. L-Lactate dehydrogenase (ubiquinone) (EC 1.1.2.3), encoded by WP_060609996.1.
- H+ + NADH + Ubiquinone-8 => NAD+ + Ubiquinol-8 in the cytosol. NADH dehydrogenase (ubiquinone-8 ), encoded by WP_060608596.1.
- H+ + NADPH + Ubiquinone-8 => NADP+ + Ubiquinol-8 in the cytosol. NADPH Quinone Reductase (Ubiquinone-8), encoded by WP_060601894.1.
- NAD+ + NADPH => NADH + NADP+ in the cytosol. NAD transhydrogenase (EC 1.6.1.3), encoded by WP_060603529.1 and WP_060603533.1.
- H+ + NADPH + Ubiquinone => NADP+ + Ubiquinol in the cytosol. QRr, encoded by WP_060600010.1.
- NADH [cytosol] + NADP+ [cytosol] + 2 H+ [extracellular space] => 2 H+ [cytosol] + NAD+ [cytosol] + NADPH [cytosol]. NAD(P) transhydrogenase (EC 1.6.1.1), encoded by WP_060603529.1 and WP_060603533.1.
- NADH [cytosol] + NADP+ [cytosol] + 2 H+ [periplasm] => 2 H+ [cytosol] + NAD+ [cytosol] + NADPH [cytosol]. NAD(P) transhydrogenase (periplasm) (EC 1.6.1.1), encoded by WP_060603529.1 and WP_060603533.1.
- H+ + NADPH + Oxidized thioredoxin => NADP+ + Reduced thioredoxin in the cytosol. Thioredoxin reductase (NADPH) (EC 1.8.1.9), encoded by WP_060604233.1 or WP_060605472.1 or WP_060609099.1 or WP_060610106.1 or (WP_060604233.1 and WP_060608862.1) or (WP_060604233.1 and WP_060609099.1).
- 2 H+ [cytosol] + Menaquinol 8 [cytosol] + 0.5 O2 [cytosol] => H2O [cytosol] + Menaquinone 8 [cytosol] + 2 H+ [periplasm]. Cytochrome oxidase bd (menaquinol-8: 2 protons) (periplasm), encoded by WP_060608784.1 and WP_060608786.1.
- L-Lactate + Menaquinone 8 => Menaquinol 8 + Pyruvate in the cytosol. L-Lactate dehydrogenase (menaquinone) (EC 1.1.2.3), encoded by WP_060609996.1.
- H+ + Menaquinone 8 + NADH => Menaquinol 8 + NAD+ in the cytosol. NADH dehydrogenase (menaquinone-8 & 0 protons), encoded by WP_060607517.1 or WP_060608596.1.
- H+ + Menaquinone 8 + NADPH => Menaquinol 8 + NADP+ in the cytosol. NADPH Quinone Reductase (Menaquinone-8), encoded by WP_060607517.1.
- 2-Demethylmenaquinol 8 [cytosol] + Dimethyl sulfoxide [extracellular space] => 2-Demethylmenaquinone 8 [cytosol] + Dimethyl sulfide [extracellular space] + H2O [extracellular space]. Dimethyl sulfoxide reductase (Demethylmenaquinol 8), no gene assigned.
- 2-Demethylmenaquinone 8 + H+ + NADH => 2-Demethylmenaquinol 8 + NAD+ in the cytosol. NADH dehydrogenase (demethylmenaquinone-8 & 0 protons), encoded by WP_060608596.1.